Organism: Luteibacter rhizovicinus. Proteins placed by automatic annotation (unreviewed entries).

Sub-pathway: pyridoxine 5'-phosphate from D-erythrose 4-phosphate
Step 3 of 5: phosphoserine transaminase (EC 2.6.1.52). Genes: serC (EC912_101268, A0A4R3YX42)
  4-(phosphooxy)-L-threonine + 2-oxoglutarate = (R)-3-hydroxy-2-oxo-4-phosphooxybutanoate + L-glutamate [RHEA:16573]
  O-phospho-L-serine + 2-oxoglutarate = 3-phosphooxypyruvate + L-glutamate [RHEA:14329]
Step 4 of 5: 4-hydroxythreonine-4-phosphate dehydrogenase (EC 1.1.1.262). Genes: pdxA (EC912_10444, A0A4R3YND3)
  4-(phosphooxy)-L-threonine + NAD(+) = 3-amino-2-oxopropyl phosphate + CO2 + NADH [RHEA:32275]
Step 5 of 5: pyridoxine 5'-phosphate synthase (EC 2.6.99.2). Genes: pdxJ (EC912_106218, A0A4V6P432)
  3-amino-2-oxopropyl phosphate + 1-deoxy-D-xylulose 5-phosphate = pyridoxine 5'-phosphate + phosphate + 2 H2O + H(+) [RHEA:15265]

Pathway: pyridoxine 5'-phosphate biosynthesis (cofactor biosynthesis) in Luteibacter rhizovicinus.
